L-leucine biosynthesis in Saccharothrix syringae

Class: Amino-acid biosynthesis. Proteins placed by automatic annotation (unreviewed entries).

Sub-pathway: L-leucine from 3-methyl-2-oxobutanoate
Step 1 of 4: 2-isopropylmalate synthase (EC 2.3.3.13). Genes: leuA (EKG83_01205, A0A5Q0GQN3), leuA (EKG83_21460, A0A5Q0HEZ9)
  3-methyl-2-oxobutanoate + acetyl-CoA + H2O = (2S)-2-isopropylmalate + CoA + H(+) [RHEA:21524]
Step 2 of 4: 3-isopropylmalate dehydratase (EC 4.2.1.33). Genes: leuC (EKG83_40220, A0A5Q0HA65), leuD (EKG83_40215, A0A5Q0HAZ4)
  (2R,3S)-3-isopropylmalate = (2S)-2-isopropylmalate [RHEA:32287]
Step 3 of 4: 3-isopropylmalate dehydrogenase (EC 1.1.1.85). Genes: leuB (EKG83_40285, A0A5Q0H9E4)
  (2R,3S)-3-isopropylmalate + NAD(+) = 4-methyl-2-oxopentanoate + CO2 + NADH [RHEA:32271]
Step 4 of 4: branched-chain-amino-acid transaminase (EC 2.6.1.42). Genes: EKG83_07860 (A0A5Q0GU06)
  L-leucine + 2-oxoglutarate = 4-methyl-2-oxopentanoate + L-glutamate [RHEA:18321]
  L-isoleucine + 2-oxoglutarate = (S)-3-methyl-2-oxopentanoate + L-glutamate [RHEA:24801]
  L-valine + 2-oxoglutarate = 3-methyl-2-oxobutanoate + L-glutamate [RHEA:24813]
Step 4 of 4: branched-chain-amino-acid transaminase (EC 2.6.1.42). Genes: EKG83_25870 (A0A5Q0H3K9)
  L-leucine + 2-oxoglutarate = 4-methyl-2-oxopentanoate + L-glutamate [RHEA:18321]
  L-valine + 2-oxoglutarate = 3-methyl-2-oxobutanoate + L-glutamate [RHEA:24813]
  L-isoleucine + 2-oxoglutarate = (S)-3-methyl-2-oxopentanoate + L-glutamate [RHEA:24801]
Step 4 of 4: branched-chain-amino-acid transaminase (EC 2.6.1.42). Genes: ilvE (EKG83_18180, A0A5Q0GZV2)
  L-valine + 2-oxoglutarate = 3-methyl-2-oxobutanoate + L-glutamate [RHEA:24813]
  L-leucine + 2-oxoglutarate = 4-methyl-2-oxopentanoate + L-glutamate [RHEA:18321]
  L-isoleucine + 2-oxoglutarate = (S)-3-methyl-2-oxopentanoate + L-glutamate [RHEA:24801]
Step 4 of 4: branched-chain-amino-acid transaminase (EC 2.6.1.42). Genes: EKG83_33265 (A0A5Q0H640)
  L-valine + 2-oxoglutarate = 3-methyl-2-oxobutanoate + L-glutamate [RHEA:24813]
  L-isoleucine + 2-oxoglutarate = (S)-3-methyl-2-oxopentanoate + L-glutamate [RHEA:24801]
  L-leucine + 2-oxoglutarate = 4-methyl-2-oxopentanoate + L-glutamate [RHEA:18321]
